# Cell cycle organisation > DNA replication > preinitiation > MCM replicative DNA helicase complex > component MCM4

Organism: Zostera marina
Source: MapMan bin assignment (PLAZA 5.0)

Genes assigned to this bin (1):
- Zosma04g09010

Identifier: 13.2.1.2.3
Parent bin: Cell cycle organisation > DNA replication > preinitiation > MCM replicative DNA helicase complex
